Glycolysis in Anaerococcus prevotii ACS-065-V-Col13

Class: Carbohydrate degradation. Proteins placed by automatic annotation (unreviewed entries).

Sub-pathway: D-glyceraldehyde 3-phosphate and glycerone phosphate from D-glucose
Step 2 of 4: glucose-6-phosphate isomerase (EC 5.3.1.9). Genes: pgi (HMPREF9290_1224, F0GVD0)
  alpha-D-glucose 6-phosphate = beta-D-fructose 6-phosphate [RHEA:11816]
Step 3 of 4: diphosphate--fructose-6-phosphate 1-phosphotransferase (EC 2.7.1.90). Genes: pfp (HMPREF9290_0341, F0GXU6)
  beta-D-fructose 6-phosphate + diphosphate = beta-D-fructose 1,6-bisphosphate + phosphate + H(+) [RHEA:13613]
Step 3 of 4: 6-phosphofructokinase (EC 2.7.1.11). Genes: pfkA (HMPREF9290_0170, F0GWH9)
  beta-D-fructose 6-phosphate + ATP = beta-D-fructose 1,6-bisphosphate + ADP + H(+) [RHEA:16109]

Sub-pathway: D-glyceraldehyde 3-phosphate from glycerone phosphate
Step 1 of 1: triose-phosphate isomerase (EC 5.3.1.1). Genes: tpiA (HMPREF9290_1534, F0GUW0)
  D-glyceraldehyde 3-phosphate = dihydroxyacetone phosphate [RHEA:18585]

Sub-pathway: pyruvate from D-glyceraldehyde 3-phosphate
Step 2 of 5: phosphoglycerate kinase (EC 2.7.2.3). Genes: pgk (HMPREF9290_1535, F0GUW1)
  (2R)-3-phosphoglycerate + ATP = (2R)-3-phospho-glyceroyl phosphate + ADP [RHEA:14801]
Step 3 of 5: phosphoglycerate mutase (2,3-diphosphoglycerate-dependent) (EC 5.4.2.11); phosphoglycerate mutase (2,3-diphosphoglycerate-independent) (EC 5.4.2.12). Genes: gpmA (HMPREF9290_0684, F0GVS8)
  (2R)-2-phosphoglycerate = (2R)-3-phosphoglycerate [RHEA:15901]
Step 4 of 5: phosphopyruvate hydratase (EC 4.2.1.11). Genes: eno (HMPREF9290_1533, F0GUV9)
  (2R)-2-phosphoglycerate = phosphoenolpyruvate + H2O [RHEA:10164]
Step 5 of 5: pyruvate kinase (EC 2.7.1.40). Genes: pyk (HMPREF9290_0169, F0GWH8)
  pyruvate + ATP = phosphoenolpyruvate + ADP + H(+) [RHEA:18157]
